Siroheme biosynthesis in Rhizocola hellebori

Class: Porphyrin-containing compound metabolism. Proteins placed by automatic annotation (unreviewed entries).

Sub-pathway: sirohydrochlorin from precorrin-2
Step 1 of 1: precorrin-2 dehydrogenase (EC 1.3.1.76). Genes: Rhe02_73720 (A0A8J3QGJ7)
  precorrin-2 + NAD(+) = sirohydrochlorin + NADH + 2 H(+) [RHEA:15613]
